Organism: Flavobacterium urocaniciphilum. Proteins placed by automatic annotation (unreviewed entries).

Sub-pathway: N-formimidoyl-L-glutamate from L-histidine
Step 1 of 3: histidine ammonia-lyase (EC 4.3.1.3). Genes: SAMN05444005_101191 (A0A1H8YTK4)
  L-histidine = trans-urocanate + NH4(+) [RHEA:21232]
Step 2 of 3: urocanate hydratase (EC 4.2.1.49). Genes: SAMN05444005_102334 (A0A1H9ATL2)
  4-imidazolone-5-propanoate = trans-urocanate + H2O [RHEA:13101]
Step 3 of 3: imidazolonepropionase (EC 3.5.2.7). Genes: hutI (SAMN05444005_101213, A0A1H8YTZ4)
  4-imidazolone-5-propanoate + H2O = N-formimidoyl-L-glutamate [RHEA:23660]

Pathway: L-histidine degradation into L-glutamate (amino-acid degradation) in Flavobacterium urocaniciphilum.
